Mismatch repair - Candidatus Nitrospira allomarina
KEGG pathway nall03430
Organism: Candidatus Nitrospira allomarina (Prokaryotes > Bacteria > Nitrospirota > Nitrospira)
Projected from a reference pathway through KEGG orthologs, so not all of it need apply to this organism.
Class: Genetic Information Processing > Replication and repair

DNA mismatch repair (MMR) is a highly conserved biological pathway that plays a key role in maintaining genomic stability. MMR corrects DNA mismatches generated during DNA replication, thereby preventing mutations from becoming permanent in dividing cells. MMR also suppresses homologous recombination and was recently shown to play a role in DNA damage signaling. Defects in MMR are associated with genome-wide instability, predisposition to certain types of cancer including HNPCC, resistance to certain chemotherapeutic agents, and abnormalities in meiosis and sterility in mammalian systems. The Escherichia coli MMR pathway has been extensively studied and is well characterized. In E. coli, the mismatch-activated MutS-MutL-ATP complex licenses MutH to incise the nearest unmethylated GATC sequence. UvrD and an exonuclease generate a gap. This gap is filled by pol III and DNA ligase. The GATC sites are then methylated by Dam. Several human MMR proteins have been identified based on their homology to E. coli MMR proteins. These include human homologs of MutS and MutL. Although E. coli MutS and MutL proteins are homodimers, human MutS and MutL homologs are heterodimers. The role of hemimethylated dGATC sites as a signal for strand discrimination is not conserved from E. coli to human. Human MMR is presumed to be nick-directed in vivo, and is thought to discriminate daughter and template strands using a strand-specific nick.

## Genes
* mutS (PP769_01230): DNA mismatch repair protein MutS [K03555]
* PP769_14435: Smr/MutS family protein [K07456]
* mutL (PP769_02910): DNA mismatch repair endonuclease MutL [K03572]
* PP769_02965: ATP-dependent helicase [K03657; EC 5.6.2.4]
* xseA (PP769_06390): exodeoxyribonuclease VII large subunit [K03601; EC 3.1.11.6]
* xseB (PP769_06395): exodeoxyribonuclease VII small subunit [K03602; EC 3.1.11.6]
* PP769_06735: single-stranded DNA-binding protein [K03111]
* PP769_13960: DNA polymerase III subunit alpha [K02337; EC 2.7.7.7]
* PP769_19155: DNA polymerase III subunit alpha [K02337; EC 2.7.7.7]
* dnaN (PP769_04380): DNA polymerase III subunit beta [K02338; EC 2.7.7.7]
* dnaX (PP769_04875): DNA polymerase III subunit gamma/tau [K02343; EC 2.7.7.7]
* holA (PP769_06035): DNA polymerase III subunit delta [K02340; EC 2.7.7.7]
* holB (PP769_09120): DNA polymerase III subunit delta' [K02341; EC 2.7.7.7]
* ligA (PP769_14410): NAD-dependent DNA ligase LigA [K01972; EC 6.5.1.2]
